Organism: Cereibacter ovatus. Proteins placed by automatic annotation (unreviewed entries).

Member: glycine hydroxymethyltransferase (EC 2.1.2.1); D-alanine 2-hydroxymethyltransferase (EC 2.1.2.7). Genes: glyA (SAMN05878503_105113, A0A285CRT6)
  (6R)-5,10-methylene-5,6,7,8-tetrahydrofolate + glycine + H2O = (6S)-5,6,7,8-tetrahydrofolate + L-serine [RHEA:15481]
  (6R)-5,10-methylene-5,6,7,8-tetrahydrofolate + D-alanine + H2O = 2-methylserine + (6S)-5,6,7,8-tetrahydrofolate [RHEA:10064]
Member: methylenetetrahydrofolate reductase (NADH) (EC 1.5.1.54); methylenetetrahydrofolate reductase [NAD(P)H] (EC 1.5.1.20). Genes: SAMN05878503_10126 (A0A285CIH2)
  (6S)-5-methyl-5,6,7,8-tetrahydrofolate + NAD(+) = (6R)-5,10-methylene-5,6,7,8-tetrahydrofolate + NADH + H(+) [RHEA:19821]
Member: formate--tetrahydrofolate ligase (EC 6.3.4.3). Genes: fhs (SAMN05878503_102289, A0A285CMM6)
  (6S)-5,6,7,8-tetrahydrofolate + formate + ATP = (6R)-10-formyltetrahydrofolate + ADP + phosphate [RHEA:20221]
Member: methylenetetrahydrofolate dehydrogenase (NADP(+)) (EC 1.5.1.5); methenyltetrahydrofolate cyclohydrolase (EC 3.5.4.9). Genes: folD (SAMN05878503_102291, A0A285CP27)
  (6R)-5,10-methylene-5,6,7,8-tetrahydrofolate + NADP(+) = (6R)-5,10-methenyltetrahydrofolate + NADPH [RHEA:22812]
  (6R)-5,10-methenyltetrahydrofolate + H2O = (6R)-10-formyltetrahydrofolate + H(+) [RHEA:23700]

Pathway: tetrahydrofolate interconversion (one-carbon metabolism) in Cereibacter ovatus.
